Solute transport > porins > outer membrane porin (OEP37)
Oryza brachyantha, MapMan bin assignment (PLAZA 5.0)

Identifier: 24.4.5
Parent bin: Solute transport > porins

Genes assigned to this bin (2):
- LOC102711213 (outer envelope pore protein 37, chloroplastic-like)
- OB02G30930
